Target: Gnpda2
Organism: Rattus norvegicus (translated from human by orthology)
Identifier: B5DEZ6

Regulation collected from pathway and interaction resources:
- Foxp3 regulates transcription of Gnpda2 [HTRIdb; PMID 20554955]
- Binding partners, no direction known: A0A8I6A5A8 [HINT, HuRI, IntAct; PMID 33961781, 25416956, 29892012]; Trim27 [HuRI, IntAct; PMID 25416956, 29892012]